# Glycosphingolipid biosynthesis - globo and isoglobo series - Wallemia ichthyophaga
KEGG pathway wic00603
Organism: Wallemia ichthyophaga (Eukaryotes > Fungi > Basidiomycetes > Wallemiomycetes)
Genes are placed on KEGG's reference pathway by orthology. The organism may not use every step.
Class: Metabolism > Glycan biosynthesis and metabolism

Reactions
  Globotriaosylceramide => Lactosylceramide. H2O + Globotriaosylceramide <=> D-Galactose + Lactosylceramide (R05961, EC 3.2.1.22). Catalysed by alpha-galactosidase: J056_002769.
  Globoside => Globotriaosylceramide. H2O + Globoside <=> N-Acetyl-D-galactosamine + Globotriaosylceramide (R05963, EC 3.2.1.52). Catalysed by hexosaminidase: J056_002338.
